MYCN: predicted functional interactions
Reactome functional interaction network. Organism: Homo sapiens.

- MYCN has a predicted functional interaction (classifier score) with AURKA (0.92), CHD7 (0.91), HSPA5 (0.89), MAX (0.95), MECP2 (0.89), MYC (0.94), RUNX3 (0.89), SOX2 (0.92), TP73 (0.89), TRIM32 (0.91).